(R)-pantothenate biosynthesis in Aliarcobacter vitoriensis

Class: Cofactor biosynthesis. Proteins placed by automatic annotation (unreviewed entries).

Sub-pathway: (R)-pantoate from 3-methyl-2-oxobutanoate
Step 1 of 2: 3-methyl-2-oxobutanoate hydroxymethyltransferase (EC 2.1.2.11). Genes: panB (CRU91_10895, A0A366MRA3)
  (6R)-5,10-methylene-5,6,7,8-tetrahydrofolate + 3-methyl-2-oxobutanoate + H2O = 2-dehydropantoate + (6S)-5,6,7,8-tetrahydrofolate [RHEA:11824]

Sub-pathway: beta-alanine from L-aspartate
Step 1 of 1: aspartate 1-decarboxylase (EC 4.1.1.11). Genes: panD (CRU91_03685, A0A366MV15)
  L-aspartate + H(+) = beta-alanine + CO2 [RHEA:19497]

Sub-pathway: (R)-pantothenate from (R)-pantoate and beta-alanine
Step 1 of 1: pantoate--beta-alanine ligase (AMP-forming) (EC 6.3.2.1). Genes: panC (CRU91_00725, A0A366MXK1)
  (R)-pantoate + beta-alanine + ATP = (R)-pantothenate + AMP + diphosphate + H(+) [RHEA:10912]
